Chlorocyclohexane and chlorobenzene degradation - Rugositalea oryzae
KEGG pathway rhz00361
Organism: Rugositalea oryzae (Prokaryotes > Bacteria > Alphaproteobacteria > Rugositalea)
The steps and any description are KEGG's general ones. This genome's genes are matched to them by orthology.
Class: Metabolism > Xenobiotics biodegradation and metabolism

[Reactions]
- Chloranil => Tetrachlorohydroquinone. Tetrachlorohydroquinone + NAD+ <=> Chloranil + NADH + H+ (R11585, EC 1.1.1.404). Catalysed by tetrachlorobenzoquinone reductase: RHPLAN_44340.
- 2-Chloromaleylacetate => 2-Maleylacetate. 2-Chloromaleylacetate + NADH <=> 2-Maleylacetate + NAD+ + Cl- (R05355, EC 1.3.1.32). Catalysed by maleylacetate reductase: RHPLAN_46140.
- Benzene-1,2,4-triol => 2-Maleylacetate. Benzene-1,2,4-triol + Oxygen <=> 2-Maleylacetate (R03891, EC 1.13.11.37). Catalysed by hydroxyquinol 1,2-dioxygenase: RHPLAN_08540.
- 2,5-Dichloro-carboxymethylenebut-2-en-4-olide => 2,5-Dichloro-4-oxohex-2-enedioate. 2,5-Dichloro-carboxymethylenebut-2-en-4-olide + H2O <=> 2,5-Dichloro-4-oxohex-2-enedioate (R06835, EC 3.1.1.45). Catalysed by carboxymethylenebutenolidase: RHPLAN_34570, RHPLAN_44230, RHPLAN_68540.
- 2,5-Dichloro-4-oxohex-2-enedioate => 2-Chloro-3-oxoadipate. 2,5-Dichloro-4-oxohex-2-enedioate + 2 NADH + 2 H+ <=> 2-Chloro-3-oxoadipate + Hydrochloric acid + 2 NAD+ (R06848, EC 1.3.1.32). Catalysed by maleylacetate reductase: RHPLAN_46140.
- Chloroacetic acid => Glycolate. Chloroacetic acid + H2O <=> Glycolate + Hydrochloric acid (R05287, EC 3.8.1.2, 3.8.1.3). Catalysed by 2-haloacid dehalogenase: RHPLAN_12300, RHPLAN_29050, RHPLAN_34580, RHPLAN_43440; haloacetate dehalogenase: RHPLAN_15270, RHPLAN_17720, RHPLAN_64820.
- cis-2-Chloro-4-carboxymethylenebut-2-en-1,4-olide => 2-Chloromaleylacetate. cis-2-Chloro-4-carboxymethylenebut-2-en-1,4-olide + H2O <=> 2-Chloromaleylacetate (R05511, EC 3.1.1.45). Catalysed by carboxymethylenebutenolidase: RHPLAN_34570, RHPLAN_44230, RHPLAN_68540.
- trans-4-Carboxymethylenebut-2-en-4-olide => 2-Maleylacetate. trans-4-Carboxymethylenebut-2-en-4-olide + H2O <=> 2-Maleylacetate (R06838, EC 3.1.1.45). Catalysed by carboxymethylenebutenolidase: RHPLAN_34570, RHPLAN_44230, RHPLAN_68540.
- cis-4-Carboxymethylenebut-2-en-4-olide => 2-Maleylacetate. cis-4-Carboxymethylenebut-2-en-4-olide + H2O <=> 2-Maleylacetate (R03893, EC 3.1.1.45). Catalysed by carboxymethylenebutenolidase: RHPLAN_34570, RHPLAN_44230, RHPLAN_68540.
- 3-Chloro-cis,cis-muconate => Protoanemonin. 3-Chloro-cis,cis-muconate <=> Protoanemonin + Hydrochloric acid + CO2 (R05390, EC 5.5.1.1). Catalysed by muconate cycloisomerase: RHPLAN_62080.
- Protoanemonin => cis-Acetylacrylate. Protoanemonin + H2O <=> cis-Acetylacrylate (R05510, EC 3.1.1.45). Catalysed by carboxymethylenebutenolidase: RHPLAN_34570, RHPLAN_44230, RHPLAN_68540.
- 4-Chlorocatechol => 5-Chloro-2-hydroxymuconic semialdehyde. 4-Chlorocatechol + Oxygen <=> 5-Chloro-2-hydroxymuconic semialdehyde (R05406, EC 1.13.11.2). Catalysed by catechol 2,3-dioxygenase: RHPLAN_40020.
- 2,3,5-Trichlorodienelactone => 2,3,5-Trichloromaleylacetate. 2,3,5-Trichlorodienelactone + H2O <=> 2,3,5-Trichloromaleylacetate (R09136, EC 3.1.1.45). Catalysed by carboxymethylenebutenolidase: RHPLAN_34570, RHPLAN_44230, RHPLAN_68540.
- 2,3,5-Trichloromaleylacetate => 2,4-Dichloro-3-oxoadipate. 2,3,5-Trichloromaleylacetate + 2 NADH + 2 H+ <=> 2,4-Dichloro-3-oxoadipate + 2 NAD+ + Hydrochloric acid (R09137, EC 1.3.1.32). Catalysed by maleylacetate reductase: RHPLAN_46140.
- 2,3,5-Trichloromaleylacetate => 2,4-Dichloro-3-oxoadipate. 2,3,5-Trichloromaleylacetate + 2 NADPH + 2 H+ <=> 2,4-Dichloro-3-oxoadipate + 2 NADP+ + Hydrochloric acid (R09138, EC 1.3.1.32). Catalysed by maleylacetate reductase: RHPLAN_46140.
